One subsystem of ecHumanGEM_batch (ecModels, model), a genome-scale metabolic model of Homo sapiens: 90 reactions and 15 genes.

1. (arm)
   H+ + malonyl-CoA + palmitoyl-CoA -> pmet_HMR_2190  (cytosol)
   Genes: ELOVL5 or ELOVL1 or ELOVL4 or ELOVL3 or ELOVL7 or ELOVL6 or ELOVL2

2. (No1)
   0.00010288 prot_Q9NYP7 + pmet_HMR_2190 -> 3-oxooctadecanoyl-CoA + CO2 + CoA  (cytosol)
   Genes: ELOVL5

3. (No1)
   3-oxooctadecanoyl-CoA + H+ + NADPH + 4.7893e-05 prot_Q53GQ0 -> 3-hydroxyoctadecanoyl-CoA + NADP+  (cytosol)
   Genes: HSD17B12

4. (arm)
   3-hydroxyoctadecanoyl-CoA -> pmet_HMR_2193  (cytosol)
   Genes: HACD3 or HIGD2A or HACD1 or HACD4 or HACD2

5. (No1)
   6.6138e-11 prot_Q9P035 + pmet_HMR_2193 -> (2E)-octadecenoyl-CoA + H2O  (cytosol)
   Genes: HACD3

6. (arm)
   (2E)-octadecenoyl-CoA + H+ + NADPH -> pmet_HMR_2194  (cytosol)
   Genes: TECR or TECRL

7. (No1)
   0.0016244 prot_Q9NZ01 + pmet_HMR_2194 -> NADP+ + stearoyl-CoA  (cytosol)
   Genes: TECR

8. (arm)
   H+ + malonyl-CoA + stearoyl-CoA -> pmet_HMR_2201  (cytosol)
   Genes: ELOVL5 or ELOVL1 or ELOVL4 or ELOVL3 or ELOVL7 or ELOVL6 or ELOVL2

9. (No1)
   0.00010288 prot_Q9NYP7 + pmet_HMR_2201 -> 3-oxoeicosanoyl-CoA + CO2 + CoA  (cytosol)
   Genes: ELOVL5

10. (No1)
   3-oxoeicosanoyl-CoA + H+ + NADPH + 4.7893e-05 prot_Q53GQ0 -> 3-hydroxyeicosanoyl-CoA + NADP+  (cytosol)
   Genes: HSD17B12

11. (arm)
   3-hydroxyeicosanoyl-CoA -> pmet_HMR_2203  (cytosol)
   Genes: HACD3 or HIGD2A or HACD1 or HACD4 or HACD2

12. (No1)
   6.6138e-11 prot_Q9P035 + pmet_HMR_2203 -> (2E)-eicosenoyl-CoA + H2O  (cytosol)
   Genes: HACD3

13. (arm)
   (2E)-eicosenoyl-CoA + H+ + NADPH -> pmet_HMR_2204  (cytosol)
   Genes: TECR or TECRL

14. (No1)
   0.0016244 prot_Q9NZ01 + pmet_HMR_2204 -> eicosanoyl-CoA + NADP+  (cytosol)
   Genes: TECR

15. (arm)
   eicosanoyl-CoA + H+ + malonyl-CoA -> pmet_HMR_2205  (cytosol)
   Genes: ELOVL5 or ELOVL1 or ELOVL4 or ELOVL3 or ELOVL7 or ELOVL6 or ELOVL2

16. (No1)
   0.00010288 prot_Q9NYP7 + pmet_HMR_2205 -> 3-oxodocosanoyl-CoA + CO2 + CoA  (cytosol)
   Genes: ELOVL5

17. (No1)
   3-oxodocosanoyl-CoA + H+ + NADPH + 4.7893e-05 prot_Q53GQ0 -> 3-hydroxydocosanoyl-CoA + NADP+  (cytosol)
   Genes: HSD17B12

18. (arm)
   3-hydroxydocosanoyl-CoA -> pmet_HMR_2209  (cytosol)
   Genes: HACD3 or HIGD2A or HACD1 or HACD4 or HACD2

19. (No1)
   6.6138e-11 prot_Q9P035 + pmet_HMR_2209 -> (2E)-docosenoyl-CoA + H2O  (cytosol)
   Genes: HACD3

20. (arm)
   (2E)-docosenoyl-CoA + H+ + NADPH -> pmet_HMR_2210  (cytosol)
   Genes: TECR or TECRL

21. (No1)
   0.0016244 prot_Q9NZ01 + pmet_HMR_2210 -> docosanoyl-CoA + NADP+  (cytosol)
   Genes: TECR

22. (arm)
   docosanoyl-CoA + H+ + malonyl-CoA -> pmet_HMR_2211  (cytosol)
   Genes: ELOVL5 or ELOVL1 or ELOVL4 or ELOVL3 or ELOVL7 or ELOVL6 or ELOVL2

23. (No1)
   0.00010288 prot_Q9NYP7 + pmet_HMR_2211 -> 3-oxotetracosanoyl-CoA + CO2 + CoA  (cytosol)
   Genes: ELOVL5

24. (No1)
   3-oxotetracosanoyl-CoA + H+ + NADPH + 4.7893e-05 prot_Q53GQ0 -> 3-hydroxytetracosanoyl-CoA + NADP+  (cytosol)
   Genes: HSD17B12

25. (arm)
   3-hydroxytetracosanoyl-CoA -> pmet_HMR_2213  (cytosol)
   Genes: HACD3 or HIGD2A or HACD1 or HACD4 or HACD2

26. (No1)
   6.6138e-11 prot_Q9P035 + pmet_HMR_2213 -> (2E)-tetracosenoyl-CoA + H2O  (cytosol)
   Genes: HACD3

27. (arm)
   (2E)-tetracosenoyl-CoA + H+ + NADPH -> pmet_HMR_2214  (cytosol)
   Genes: TECR or TECRL

28. (No1)
   0.0016244 prot_Q9NZ01 + pmet_HMR_2214 -> NADP+ + tetracosanoyl-CoA  (cytosol)
   Genes: TECR

29. (arm)
   H+ + malonyl-CoA + tetracosanoyl-CoA -> pmet_HMR_2215  (cytosol)
   Genes: ELOVL5 or ELOVL1 or ELOVL4 or ELOVL3 or ELOVL7 or ELOVL6 or ELOVL2

30. (No1)
   0.00010288 prot_Q9NYP7 + pmet_HMR_2215 -> 3-oxohexacosanoyl-CoA + CO2 + CoA  (cytosol)
   Genes: ELOVL5

31. (No1)
   3-oxohexacosanoyl-CoA + H+ + NADPH + 4.7893e-05 prot_Q53GQ0 -> 3-hydroxyhexacosanoyl-CoA + NADP+  (cytosol)
   Genes: HSD17B12

32. (arm)
   3-hydroxyhexacosanoyl-CoA -> pmet_HMR_2218  (cytosol)
   Genes: HACD3 or HIGD2A or HACD1 or HACD4 or HACD2

33. (No1)
   6.6138e-11 prot_Q9P035 + pmet_HMR_2218 -> (2E)-hexacosenoyl-CoA + H2O  (cytosol)
   Genes: HACD3

34. (arm)
   (2E)-hexacosenoyl-CoA + H+ + NADPH -> pmet_HMR_2219  (cytosol)
   Genes: TECR or TECRL

35. (No1)
   0.0016244 prot_Q9NZ01 + pmet_HMR_2219 -> hexacosanoyl-CoA + NADP+  (cytosol)
   Genes: TECR

36. (No2)
   0.0016244 prot_Q5HYJ1 + pmet_HMR_2219 -> hexacosanoyl-CoA + NADP+  (cytosol)
   Genes: TECRL

37. (No2)
   6.6138e-11 prot_Q9BW72 + pmet_HMR_2218 -> (2E)-hexacosenoyl-CoA + H2O  (cytosol)
   Genes: HIGD2A

38. (No3)
   6.6138e-11 prot_B0YJ81 + pmet_HMR_2218 -> (2E)-hexacosenoyl-CoA + H2O  (cytosol)
   Genes: HACD1

39. (No4)
   6.6138e-11 prot_Q5VWC8 + pmet_HMR_2218 -> (2E)-hexacosenoyl-CoA + H2O  (cytosol)
   Genes: HACD4

40. (No5)
   6.6138e-11 prot_Q6Y1H2 + pmet_HMR_2218 -> (2E)-hexacosenoyl-CoA + H2O  (cytosol)
   Genes: HACD2

41. (No2)
   0.00010288 prot_Q9BW60 + pmet_HMR_2215 -> 3-oxohexacosanoyl-CoA + CO2 + CoA  (cytosol)
   Genes: ELOVL1

42. (No3)
   0.00010288 prot_Q9GZR5 + pmet_HMR_2215 -> 3-oxohexacosanoyl-CoA + CO2 + CoA  (cytosol)
   Genes: ELOVL4

43. (No4)
   0.00010288 prot_Q9HB03 + pmet_HMR_2215 -> 3-oxohexacosanoyl-CoA + CO2 + CoA  (cytosol)
   Genes: ELOVL3

44. (No5)
   0.00010288 prot_A1L3X0 + pmet_HMR_2215 -> 3-oxohexacosanoyl-CoA + CO2 + CoA  (cytosol)
   Genes: ELOVL7

45. (No6)
   0.00010288 prot_Q9H5J4 + pmet_HMR_2215 -> 3-oxohexacosanoyl-CoA + CO2 + CoA  (cytosol)
   Genes: ELOVL6

46. (No7)
   0.00010288 prot_Q9NXB9 + pmet_HMR_2215 -> 3-oxohexacosanoyl-CoA + CO2 + CoA  (cytosol)
   Genes: ELOVL2

47. (No2)
   0.0016244 prot_Q5HYJ1 + pmet_HMR_2214 -> NADP+ + tetracosanoyl-CoA  (cytosol)
   Genes: TECRL

48. (No2)
   6.6138e-11 prot_Q9BW72 + pmet_HMR_2213 -> (2E)-tetracosenoyl-CoA + H2O  (cytosol)
   Genes: HIGD2A

49. (No3)
   6.6138e-11 prot_B0YJ81 + pmet_HMR_2213 -> (2E)-tetracosenoyl-CoA + H2O  (cytosol)
   Genes: HACD1

50. (No4)
   6.6138e-11 prot_Q5VWC8 + pmet_HMR_2213 -> (2E)-tetracosenoyl-CoA + H2O  (cytosol)
   Genes: HACD4

51. (No5)
   6.6138e-11 prot_Q6Y1H2 + pmet_HMR_2213 -> (2E)-tetracosenoyl-CoA + H2O  (cytosol)
   Genes: HACD2

52. (No2)
   0.00010288 prot_Q9BW60 + pmet_HMR_2211 -> 3-oxotetracosanoyl-CoA + CO2 + CoA  (cytosol)
   Genes: ELOVL1

53. (No3)
   0.00010288 prot_Q9GZR5 + pmet_HMR_2211 -> 3-oxotetracosanoyl-CoA + CO2 + CoA  (cytosol)
   Genes: ELOVL4

54. (No4)
   0.00010288 prot_Q9HB03 + pmet_HMR_2211 -> 3-oxotetracosanoyl-CoA + CO2 + CoA  (cytosol)
   Genes: ELOVL3

55. (No5)
   0.00010288 prot_A1L3X0 + pmet_HMR_2211 -> 3-oxotetracosanoyl-CoA + CO2 + CoA  (cytosol)
   Genes: ELOVL7

56. (No6)
   0.00010288 prot_Q9H5J4 + pmet_HMR_2211 -> 3-oxotetracosanoyl-CoA + CO2 + CoA  (cytosol)
   Genes: ELOVL6

57. (No7)
   0.00010288 prot_Q9NXB9 + pmet_HMR_2211 -> 3-oxotetracosanoyl-CoA + CO2 + CoA  (cytosol)
   Genes: ELOVL2

58. (No2)
   0.0016244 prot_Q5HYJ1 + pmet_HMR_2210 -> docosanoyl-CoA + NADP+  (cytosol)
   Genes: TECRL

59. (No2)
   6.6138e-11 prot_Q9BW72 + pmet_HMR_2209 -> (2E)-docosenoyl-CoA + H2O  (cytosol)
   Genes: HIGD2A

60. (No3)
   6.6138e-11 prot_B0YJ81 + pmet_HMR_2209 -> (2E)-docosenoyl-CoA + H2O  (cytosol)
   Genes: HACD1

61. (No4)
   6.6138e-11 prot_Q5VWC8 + pmet_HMR_2209 -> (2E)-docosenoyl-CoA + H2O  (cytosol)
   Genes: HACD4

62. (No5)
   6.6138e-11 prot_Q6Y1H2 + pmet_HMR_2209 -> (2E)-docosenoyl-CoA + H2O  (cytosol)
   Genes: HACD2

63. (No2)
   0.00010288 prot_Q9BW60 + pmet_HMR_2205 -> 3-oxodocosanoyl-CoA + CO2 + CoA  (cytosol)
   Genes: ELOVL1

64. (No3)
   0.00010288 prot_Q9GZR5 + pmet_HMR_2205 -> 3-oxodocosanoyl-CoA + CO2 + CoA  (cytosol)
   Genes: ELOVL4

65. (No4)
   0.00010288 prot_Q9HB03 + pmet_HMR_2205 -> 3-oxodocosanoyl-CoA + CO2 + CoA  (cytosol)
   Genes: ELOVL3

66. (No5)
   0.00010288 prot_A1L3X0 + pmet_HMR_2205 -> 3-oxodocosanoyl-CoA + CO2 + CoA  (cytosol)
   Genes: ELOVL7

67. (No6)
   0.00010288 prot_Q9H5J4 + pmet_HMR_2205 -> 3-oxodocosanoyl-CoA + CO2 + CoA  (cytosol)
   Genes: ELOVL6

68. (No7)
   0.00010288 prot_Q9NXB9 + pmet_HMR_2205 -> 3-oxodocosanoyl-CoA + CO2 + CoA  (cytosol)
   Genes: ELOVL2

69. (No2)
   0.0016244 prot_Q5HYJ1 + pmet_HMR_2204 -> eicosanoyl-CoA + NADP+  (cytosol)
   Genes: TECRL

70. (No2)
   6.6138e-11 prot_Q9BW72 + pmet_HMR_2203 -> (2E)-eicosenoyl-CoA + H2O  (cytosol)
   Genes: HIGD2A

71. (No3)
   6.6138e-11 prot_B0YJ81 + pmet_HMR_2203 -> (2E)-eicosenoyl-CoA + H2O  (cytosol)
   Genes: HACD1

72. (No4)
   6.6138e-11 prot_Q5VWC8 + pmet_HMR_2203 -> (2E)-eicosenoyl-CoA + H2O  (cytosol)
   Genes: HACD4

73. (No5)
   6.6138e-11 prot_Q6Y1H2 + pmet_HMR_2203 -> (2E)-eicosenoyl-CoA + H2O  (cytosol)
   Genes: HACD2

74. (No2)
   0.00010288 prot_Q9BW60 + pmet_HMR_2201 -> 3-oxoeicosanoyl-CoA + CO2 + CoA  (cytosol)
   Genes: ELOVL1

75. (No3)
   0.00010288 prot_Q9GZR5 + pmet_HMR_2201 -> 3-oxoeicosanoyl-CoA + CO2 + CoA  (cytosol)
   Genes: ELOVL4

76. (No4)
   0.00010288 prot_Q9HB03 + pmet_HMR_2201 -> 3-oxoeicosanoyl-CoA + CO2 + CoA  (cytosol)
   Genes: ELOVL3

77. (No5)
   0.00010288 prot_A1L3X0 + pmet_HMR_2201 -> 3-oxoeicosanoyl-CoA + CO2 + CoA  (cytosol)
   Genes: ELOVL7

78. (No6)
   0.00010288 prot_Q9H5J4 + pmet_HMR_2201 -> 3-oxoeicosanoyl-CoA + CO2 + CoA  (cytosol)
   Genes: ELOVL6

79. (No7)
   0.00010288 prot_Q9NXB9 + pmet_HMR_2201 -> 3-oxoeicosanoyl-CoA + CO2 + CoA  (cytosol)
   Genes: ELOVL2

80. (No2)
   0.0016244 prot_Q5HYJ1 + pmet_HMR_2194 -> NADP+ + stearoyl-CoA  (cytosol)
   Genes: TECRL

81. (No2)
   6.6138e-11 prot_Q9BW72 + pmet_HMR_2193 -> (2E)-octadecenoyl-CoA + H2O  (cytosol)
   Genes: HIGD2A

82. (No3)
   6.6138e-11 prot_B0YJ81 + pmet_HMR_2193 -> (2E)-octadecenoyl-CoA + H2O  (cytosol)
   Genes: HACD1

83. (No4)
   6.6138e-11 prot_Q5VWC8 + pmet_HMR_2193 -> (2E)-octadecenoyl-CoA + H2O  (cytosol)
   Genes: HACD4

84. (No5)
   6.6138e-11 prot_Q6Y1H2 + pmet_HMR_2193 -> (2E)-octadecenoyl-CoA + H2O  (cytosol)
   Genes: HACD2

85. (No2)
   0.00010288 prot_Q9BW60 + pmet_HMR_2190 -> 3-oxooctadecanoyl-CoA + CO2 + CoA  (cytosol)
   Genes: ELOVL1

86. (No3)
   0.00010288 prot_Q9GZR5 + pmet_HMR_2190 -> 3-oxooctadecanoyl-CoA + CO2 + CoA  (cytosol)
   Genes: ELOVL4

87. (No4)
   0.00010288 prot_Q9HB03 + pmet_HMR_2190 -> 3-oxooctadecanoyl-CoA + CO2 + CoA  (cytosol)
   Genes: ELOVL3

88. (No5)
   0.00010288 prot_A1L3X0 + pmet_HMR_2190 -> 3-oxooctadecanoyl-CoA + CO2 + CoA  (cytosol)
   Genes: ELOVL7

89. (No6)
   0.00010288 prot_Q9H5J4 + pmet_HMR_2190 -> 3-oxooctadecanoyl-CoA + CO2 + CoA  (cytosol)
   Genes: ELOVL6

90. (No7)
   0.00010288 prot_Q9NXB9 + pmet_HMR_2190 -> 3-oxooctadecanoyl-CoA + CO2 + CoA  (cytosol)
   Genes: ELOVL2

Genes: ELOVL5, ELOVL1, ELOVL4, ELOVL3, ELOVL7, ELOVL6, ELOVL2, HSD17B12, HACD3, HIGD2A, HACD1, HACD4, HACD2, TECR, TECRL

Subsystem: Fatty acid elongation (even-chain)